Lipid metabolism > phytosterol biosynthesis > phytosterol homeostasis > regulatory protein (HISE1)
Capsicum annuum, MapMan bin assignment (PLAZA 5.0)

Identifier: 5.5.5.1
Parent bin: Lipid metabolism > phytosterol biosynthesis > phytosterol homeostasis

Genes assigned to this bin (1):
- CAN.G124.21
